Ether lipid metabolism - Tachysurus vachellii
KEGG pathway tvc00565
Organism: Tachysurus vachellii (Eukaryotes > Animals > Fishes > Siluriformes)
The steps and any description are KEGG's general ones. This genome's genes are matched to them by orthology.
Class: Metabolism > Lipid metabolism

Sulfoglycolipids biosynthesis, ceramide/1-alkyl-2-acylglycerol => sulfatide/seminolipid (module M00067, complete in this genome):
Step 1: N-Acylsphingosine => Galactosylceramide. UDP-alpha-D-galactose + N-Acylsphingosine <=> UDP + Galactosylceramide (R01500, EC 2.4.1.47). Catalysed by ceramide galactosyltransferase: ugt8 (132841903).
Step 2: Galactosylceramide => Sulfatide. 3'-Phosphoadenylyl sulfate + Galactosylceramide <=> Adenosine 3',5'-bisphosphate + Sulfatide (R04017, EC 2.8.2.11). Catalysed by galactosylceramide sulfotransferase: gal3st1a (132854901), gal3st1b (132863680).
Step 3: New starting compound: 1-Alkyl-2-acylglycerol => Galactosyl-1-alkyl-2-acylglycerol. 1-Alkyl-2-acylglycerol + UDP-alpha-D-galactose <=> Galactosyl-1-alkyl-2-acylglycerol + UDP (R10804, EC 2.4.1.47). Catalysed by ceramide galactosyltransferase: ugt8.
Step 4: Galactosyl-1-alkyl-2-acylglycerol => Seminolipid. 3'-Phosphoadenylyl sulfate + Galactosyl-1-alkyl-2-acylglycerol <=> Adenosine 3',5'-bisphosphate + Seminolipid (R10805, EC 2.8.2.11). Catalysed by galactosylceramide sulfotransferase: gal3st1a, gal3st1b.

Further reactions:
1-(1-Alkenyl)-sn-glycero-3-phosphocholine => sn-Glycero-3-phosphocholine. 1-(1-Alkenyl)-sn-glycero-3-phosphocholine + H2O <=> Aldehyde + sn-Glycero-3-phosphocholine (R02745, EC 3.3.2.2). Catalysed by alkenylglycerophosphocholine hydrolase: tmem86a (132856757), tmem86b (132860590).
sn-Glycero-3-phosphoethanolamine => 1-(1-Alkenyl)-sn-glycero-3-phosphoethanolamine. 1-(1-Alkenyl)-sn-glycero-3-phosphoethanolamine + H2O <=> Aldehyde + sn-Glycero-3-phosphoethanolamine (R03415, EC 3.3.2.2). Catalysed by alkenylglycerophosphocholine hydrolase: tmem86a, tmem86b.
1-(1-Alkenyl)-sn-glycero-3-phosphoethanolamine => O-1-Alk-1-enyl-2-acyl-sn-glycero-3-phosphoethanolamine. Acyl-CoA + 1-(1-Alkenyl)-sn-glycero-3-phosphoethanolamine <=> CoA + O-1-Alk-1-enyl-2-acyl-sn-glycero-3-phosphoethanolamine (R04413, EC 2.3.1.121). Catalysed by lysophospholipid acyltransferase: lpcat4 (132841773).
O-1-Alk-1-enyl-2-acyl-sn-glycero-3-phosphoethanolamine => 1-(1-Alkenyl)-sn-glycero-3-phosphoethanolamine. O-1-Alk-1-enyl-2-acyl-sn-glycero-3-phosphoethanolamine + H2O <=> 1-(1-Alkenyl)-sn-glycero-3-phosphoethanolamine + Carboxylate (R07379, EC 3.1.1.4). Catalysed by secretory phospholipase A2: pla2g10 (132837446), 132839705, pla2g12b (132846984), pla2g12a (132847722), pla2g1b (132853373), 132855183, proca1 (132858156), pla2g3 (132862888), 132863152; phospholipase B1, membrane-associated: si:dkey-177p2.18 (132842262), 132843263, plb1 (132852228), 132852710; cytosolic phospholipase A2: pla2g4ab (132843521), 132852018, 132852019, pla2g4aa (132858325); calcium-independent phospholipase A2: pla2g6 (132838682); HRAS-like suppressor 3: 132856181.
1-(1-Alkenyl)-sn-glycero-3-phosphoethanolamine => 1-(1-Alkenyl)-sn-glycerol. 1-(1-Alkenyl)-sn-glycero-3-phosphoethanolamine + H2O <=> 1-(1-Alkenyl)-sn-glycerol + Ethanolamine phosphate (R07380, EC 3.1.4.-). Catalysed by ectonucleotide pyrophosphatase/phosphodiesterase family member 6: enpp6 (132856163).
1-(1-Alkenyl)-sn-glycero-3-phosphoethanolamine => 1-(1-Alkenyl)-sn-glycero-3-phosphate. 1-(1-Alkenyl)-sn-glycero-3-phosphoethanolamine + H2O <=> 1-(1-Alkenyl)-sn-glycero-3-phosphate + Ethanolamine (R07388, EC 3.1.4.39). Catalysed by ectonucleotide pyrophosphatase/phosphodiesterase family member 2: enpp2 (132846476), enpp2l (132856660); lysophospholipase D: gdpd3b (132841533), gdpd1 (132858290), gdpd3a (132861357).
O-1-Alk-1-enyl-2-acyl-sn-glycero-3-phosphoethanolamine <=> 1-Alkenyl-2-acylglycerol. O-1-Alk-1-enyl-2-acyl-sn-glycero-3-phosphoethanolamine + CMP <=> 1-Alkenyl-2-acylglycerol + CDP-ethanolamine (R07384, EC 2.7.8.1). Catalysed by ethanolaminephosphotransferase: selenoi (132862381); choline/ethanolamine phosphotransferase: 132838335, cept1a (132853792).
O-1-Alk-1-enyl-2-acyl-sn-glycero-3-phosphoethanolamine => 2-Acyl-1-(1-alkenyl)-sn-glycero-3-phosphate. O-1-Alk-1-enyl-2-acyl-sn-glycero-3-phosphoethanolamine + H2O <=> 2-Acyl-1-(1-alkenyl)-sn-glycero-3-phosphate + Ethanolamine (R07385, EC 3.1.4.4). Catalysed by phospholipase D1/2: pld1b (132840050), pld2 (132841161), si:ch211-168k14.2 (132850619), pld1a (132857731); phospholipase D3/4: pld3 (132851044), 132852760.
1-Alkyl-2-acetyl-sn-glycerol => 2-Acetyl-1-alkyl-sn-glycero-3-phosphocholine. CDP-choline + 1-Alkyl-2-acetyl-sn-glycerol <=> CMP + 2-Acetyl-1-alkyl-sn-glycero-3-phosphocholine (R04321, EC 2.7.8.2). Catalysed by diacylglycerol cholinephosphotransferase: chpt1 (132856726); choline/ethanolamine phosphotransferase: 132838335, cept1a.
2-Acetyl-1-alkyl-sn-glycero-3-phosphocholine => 1-Organyl-2-lyso-sn-glycero-3-phosphocholine. 2-Acetyl-1-alkyl-sn-glycero-3-phosphocholine + H2O <=> 1-Organyl-2-lyso-sn-glycero-3-phosphocholine + Acetate (R04452, EC 3.1.1.47). Catalysed by platelet-activating factor acetylhydrolase: pla2g7 (132843508); platelet-activating factor acetylhydrolase IB subunit alpha: pafah1b1a (132857771), pafah1b1b (132859666); platelet-activating factor acetylhydrolase IB subunit beta/gamma: pafah1b2 (132841332), pafah1b3 (132846113).
1-Organyl-2-lyso-sn-glycero-3-phosphocholine => 2-Acetyl-1-alkyl-sn-glycero-3-phosphocholine. Acetyl-CoA + 1-Organyl-2-lyso-sn-glycero-3-phosphocholine <=> CoA + 2-Acetyl-1-alkyl-sn-glycero-3-phosphocholine (R03437, EC 2.3.1.67). Catalysed by lysophosphatidylcholine acyltransferase / lyso-PAF acetyltransferase: lpcat2 (132838990), lpcat1 (132842195), 132846344; lysophospholipid acyltransferase: lpcat4.
1-Organyl-2-lyso-sn-glycero-3-phosphocholine => 1-Radyl-2-acyl-sn-glycero-3-phosphocholine. Acyl-CoA + 1-Organyl-2-lyso-sn-glycero-3-phosphocholine <=> CoA + 1-Radyl-2-acyl-sn-glycero-3-phosphocholine (R03438, EC 2.3.1.23). Catalysed by lysophosphatidylcholine acyltransferase / lyso-PAF acetyltransferase: lpcat2, lpcat1, 132846344.
1-Radyl-2-acyl-sn-glycero-3-phosphocholine => 1-Organyl-2-lyso-sn-glycero-3-phosphocholine. 1-Radyl-2-acyl-sn-glycero-3-phosphocholine + H2O <=> 1-Organyl-2-lyso-sn-glycero-3-phosphocholine + Carboxylate (R07387, EC 3.1.1.4). Catalysed by secretory phospholipase A2: pla2g10, 132839705, pla2g12b, pla2g12a, pla2g1b, 132855183, proca1, pla2g3, 132863152; phospholipase B1, membrane-associated: si:dkey-177p2.18, 132843263, plb1, 132852710; cytosolic phospholipase A2: pla2g4ab, 132852018, 132852019, pla2g4aa; calcium-independent phospholipase A2: pla2g6; HRAS-like suppressor 3: 132856181.
2-Acyl-1-alkyl-sn-glycero-3-phosphate => 1-Alkyl-2-acylglycerol. 2-Acyl-1-alkyl-sn-glycero-3-phosphate + H2O <=> 1-Alkyl-2-acylglycerol + Orthophosphate (R04162, EC 3.1.3.4). Catalysed by phospholipid phosphatase: plpp3 (132843383), plpp2a (132845977), 132849085, plpp1b (132853936), plpp1a (132863591), ppap2d (132864092).
1-Alkyl-2-acylglycerol => 1-Alkyl-2-acylglycerophosphoethanolamine. CDP-ethanolamine + 1-Alkyl-2-acylglycerol <=> CMP + 1-Alkyl-2-acylglycerophosphoethanolamine (R06364, EC 2.7.8.1). Catalysed by ethanolaminephosphotransferase: selenoi; choline/ethanolamine phosphotransferase: 132838335, cept1a.
1-Alkyl-2-acylglycerophosphoethanolamine => O-1-Alk-1-enyl-2-acyl-sn-glycero-3-phosphoethanolamine. 1-Alkyl-2-acylglycerophosphoethanolamine + 2 Ferrocytochrome b5 + Oxygen + 2 H+ <=> O-1-Alk-1-enyl-2-acyl-sn-glycero-3-phosphoethanolamine + 2 Ferricytochrome b5 + 2 H2O (R04571, EC 1.14.19.77). Catalysed by plasmanylethanolamine desaturase: peds1a (132851260), peds1b (132854235).
1-Alkyl-2-acylglycerol => 1-Radyl-2-acyl-sn-glycero-3-phosphocholine. 1-Alkyl-2-acylglycerol + CDP-choline <=> 1-Radyl-2-acyl-sn-glycero-3-phosphocholine + CMP (R07389, EC 2.7.8.2). Catalysed by diacylglycerol cholinephosphotransferase: chpt1; choline/ethanolamine phosphotransferase: 132838335, cept1a.
Acylglycerone phosphate => O-Alkylglycerone phosphate. Acylglycerone phosphate + Long-chain alcohol <=> O-Alkylglycerone phosphate + Long-chain acid anion (R04311, EC 2.5.1.26). Catalysed by alkyldihydroxyacetonephosphate synthase: agps (132850238).

Modules complete in this genome:
Sulfoglycolipids biosynthesis, ceramide/1-alkyl-2-acylglycerol => sulfatide/seminolipid (M00067)
